Organism: Mus musculus

Inferred computationally, by protein orthology, from the curated human pathway; names of forms and residue numbers follow that pathway's proteins.

Steps (the source gives no order; links and order are inferred where one step's product is used by another):

(1) Myeloperoxidase (MPO) binds to the bacterial cell surface
Inputs: MPO:ferriheme [phagocytic vesicle lumen] + Cell surface [plasma membrane]
Outputs: MPO:ferriheme:bacterial cell surface [phagocytic vesicle lumen]
Where:
  MPO:ferriheme = complex of 2 ferriheme, MPO dimer
  ferriheme = ferriheme b(1-)
  MPO dimer = complex of 2 MPO (165-278) (Mpo), 2 MPO (279-745) (Mpo)
  MPO:ferriheme:bacterial cell surface = complex of MPO:ferriheme, Cell surface
Evidence (PubMed): 10519157, 206633, 3032796, 17074761
Next: step 2

(2) Membrane-bound myeloperoxidase (MPO) produces hypochlorous acid (HOCl)
Inputs: H+ + H2O2 + Cl-
Outputs: H2O + HOCl
Location: phagocytic vesicle lumen
Catalyst: MPO:ferriheme:bacterial cell surface, peroxidase activity (active unit: MPO:ferriheme) (EC 1.11.1.7)
Where:
  HOCl = hypochlorous acid
Evidence (PubMed): 10519157, 10766826, 225142, 206633, 3032796, 17074761, 22348603, 7866270, 21297906

(3) Lactoperoxidase (LPO) produces OSCN-
Inputs: SCN(-) + H2O2
Outputs: OSCN- + H2O
Location: extracellular region
Catalyst: LPO:ferriheme, peroxidase activity (EC 1.11.1.7)
Where:
  SCN(-) = thiocyanate
  OSCN- = hypothiocyanous acid
  LPO:ferriheme = complex of ferriheme, LPO
Evidence (PubMed): 21621190, 16111647, 396883, 18191143, 24049667, 18331199, 10715594, 16288970, 21062738, 3349029, 352945, 19905977, 12626341, 15894800, 348097, 19358684, 15677770, 8120219, 18809743, 19589149, 25309750, 265188, 17534531
Follows, from another pathway: DUOX1 reduces O2 to H2O2

(4) Myeloperoxidase (MPO) produces hypochlorous acid (HOCl)
Inputs: H2O2 + H+ + Cl-
Outputs: H2O + HOCl
Location: phagocytic vesicle lumen
Catalyst: MPO:ferriheme, peroxidase activity (active unit: MPO dimer) (EC 1.11.1.7)
Evidence (PubMed): 15865436, 23066164, 29506649, 22348603, 7866270, 10766826, 11733505, 225142, 17506554, 17074761, 9348429, 30135208, 29055823, 21297906
Follows, from another pathway: NOX2 generates superoxide anion from oxygen

(5) Myeloperoxidase (MPO) catalyzes oxidation of nitrite to nitrogen dioxide
Inputs: H2O2 + 2 H+ + 2 NO2-
Outputs: 2 H2O + 2 NO2
Location: phagocytic vesicle lumen
Catalyst: MPO:ferriheme, peroxidase activity (active unit: MPO dimer) (EC 1.11.1.7)
Where:
  NO2- = nitrite
  NO2 = nitrogen dioxide
Evidence (PubMed): 9065416, 19402211, 9450756, 10777476, 7510950, 9705211, 21297906

Genes (2): Lpo, Mpo

Name of the pathway: Events associated with phagocytolytic activity of PMN cells
Reactome R-MMU-8941413

Parent pathway: ROS and RNS production in phagocytes

Evidence (PubMed): 25885273, 21124855, 20693294, 27050287, 20026664, 2848506, 2825632, 22881869